N(7)-methylguanine-tRNA biosynthesis in Leptonychotes weddellii

Class: tRNA modification. Proteins placed by automatic annotation (unreviewed entries).

Member: tRNA (guanine(46)-N(7))-methyltransferase (EC 2.1.1.33). Genes: METTL1 (A0A2U3Y8R0)
  guanosine(46) in tRNA + S-adenosyl-L-methionine = N(7)-methylguanosine(46) in tRNA + S-adenosyl-L-homocysteine [RHEA:42708]
